Organism: Calamus simplicifolius
Source: MapMan bin assignment (PLAZA 5.0)

Genes assigned to this bin (2):
- CALSI_Maker00024165
- CALSI_Maker00005976

MapMan bin: Protein biosynthesis > organelle machinery > mitochondrial ribosome > small ribosomal subunit proteome > component mtRPS5
Identifier: 17.7.1.2.4
Parent bin: Protein biosynthesis > organelle machinery > mitochondrial ribosome > small ribosomal subunit proteome
